A KEGG organism pathway
Organism: Halosimplex pelagicum (Prokaryotes > Archaea > Methanobacteriota > Halosimplex)
Genes are placed on KEGG's reference pathway by orthology. The organism may not use every step.

Genes:
  HZS54_23550: translation initiation factor IF-2 subunit alpha [K03237]
  HZS54_15100: translation initiation factor IF-2 subunit beta [K03238]
  HZS54_02710: translation initiation factor IF-2 subunit gamma [K03242]
  HZS54_14110: tRNA-Met [K14230]
  HZS54_23095: tRNA-Met [K14230]
  HZS54_23860: tRNA-Ile [K14230]
  dnaK (HZS54_23580): molecular chaperone DnaK [K04043]
  HZS54_03135: TCP-1/cpn60 chaperonin family protein [K04077; EC 5.6.1.7]
  HZS54_04190: TCP-1/cpn60 chaperonin family protein [K04077; EC 5.6.1.7]
  HZS54_09640: thermosome subunit [K04077; EC 5.6.1.7]
  HZS54_19315: thermosome subunit [K04077; EC 5.6.1.7]

This pathway is Integrated stress response (ISR) signaling pathway - Halosimplex pelagicum.
KEGG pathway hpel04156
Class: Cellular Processes > Cell growth and death
